Organism: Trichophyton verrucosum HKI 0517. Proteins placed by automatic annotation (unreviewed entries).

Sub-pathway: D-ribose 5-phosphate from D-ribulose 5-phosphate (non-oxidative stage)
Step 1 of 1: ribose-5-phosphate isomerase (EC 5.3.1.6). Genes: TRV_06194 (D4DG92)
  aldehydo-D-ribose 5-phosphate = D-ribulose 5-phosphate [RHEA:14657]

Sub-pathway: D-glyceraldehyde 3-phosphate and beta-D-fructose 6-phosphate from D-ribose 5-phosphate and D-xylulose 5-phosphate (non-oxidative stage)
Step 2 of 3: transaldolase (EC 2.2.1.2). Genes: TRV_07775 (D4DKQ1)
  D-sedoheptulose 7-phosphate + D-glyceraldehyde 3-phosphate = D-erythrose 4-phosphate + beta-D-fructose 6-phosphate [RHEA:17053]

Sub-pathway: D-ribulose 5-phosphate from D-glucose 6-phosphate (oxidative stage)
Step 1 of 3: glucose-6-phosphate dehydrogenase (NADP(+)) (EC 1.1.1.49); glucose-6-phosphate dehydrogenase [NAD(P)(+)] (EC 1.1.1.363). Genes: TRV_01364 (D4D2Q8)
  D-glucose 6-phosphate + NADP(+) = 6-phospho-D-glucono-1,5-lactone + NADPH + H(+) [RHEA:15841]
Step 2 of 3: 6-phosphogluconolactonase (EC 3.1.1.31). Genes: TRV_00861 (D4D1B3)
  6-phospho-D-glucono-1,5-lactone + H2O = 6-phospho-D-gluconate + H(+) [RHEA:12556]
Step 3 of 3: phosphogluconate dehydrogenase (NADP(+)-dependent, decarboxylating) (EC 1.1.1.44). Genes: TRV_04125 (D4DAH8)
  6-phospho-D-gluconate + NADP(+) = D-ribulose 5-phosphate + CO2 + NADPH [RHEA:10116]

Sub-pathway: D-xylulose 5-phosphate from D-ribulose 5-phosphate (non-oxidative stage)
Step 1 of 1: ribulose-phosphate 3-epimerase (EC 5.1.3.1). Genes: TRV_02178 (D4D509)
  D-ribulose 5-phosphate = D-xylulose 5-phosphate [RHEA:13677]

Not placed at a step:
Other members. Genes: TRV_03319 (D4D883)

Pathway: pentose phosphate pathway (carbohydrate degradation) in Trichophyton verrucosum HKI 0517.
